# Carbohydrate metabolism > nucleotide sugar biosynthesis > UDP-N-acetylglucosamine biosynthesis

Organism: Medicago truncatula
Source: MapMan bin assignment (PLAZA 5.0)

Carbohydrate metabolism > nucleotide sugar biosynthesis > UDP-N-acetylglucosamine biosynthesis > de novo biosynthesis (4):
- Medtr4g094668
- Medtr5g013970
- Medtr7g080270
- Medtr7g104610

Carbohydrate metabolism > nucleotide sugar biosynthesis > UDP-N-acetylglucosamine biosynthesis > salvage biosynthesis (1):
- Medtr5g090130

Identifier: 3.13.9
Parent bin: Carbohydrate metabolism > nucleotide sugar biosynthesis
Child terms with annotated genes: Carbohydrate metabolism > nucleotide sugar biosynthesis > UDP-N-acetylglucosamine biosynthesis > de novo biosynthesis (4); Carbohydrate metabolism > nucleotide sugar biosynthesis > UDP-N-acetylglucosamine biosynthesis > salvage biosynthesis (1)
